Organism: Marchantia polymorpha
Source: MapMan bin assignment (MapMan store resource 538)

Genes assigned to this bin (1):
- mapoly0030s0020

MapMan bin: Cell division > DNA replication > preinitiation > MCM replicative DNA helicase complex > associated component ETG1
Identifier: 13.1.1.2.7
Parent bin: Cell division > DNA replication > preinitiation > MCM replicative DNA helicase complex
